A KEGG organism pathway
Organism: Brucella suis 1330 (Prokaryotes > Bacteria > Alphaproteobacteria > Brucella)
Projected from a reference pathway through KEGG orthologs, so not all of it need apply to this organism.

Reaction sequence 1:
1. Pyruvate + Thiamin diphosphate => 2-(alpha-Hydroxyethyl)thiamine diphosphate. Pyruvate + Thiamin diphosphate <=> 2-(alpha-Hydroxyethyl)thiamine diphosphate + CO2 (R00014, EC 1.2.4.1). Catalysed by pyruvate dehydrogenase E1 component subunit alpha: pdhA (BR1129); pyruvate dehydrogenase E1 component subunit beta: pdhB (BR1128).
2. 2-(alpha-Hydroxyethyl)thiamine diphosphate + Enzyme N6-(lipoyl)lysine <=> [Dihydrolipoyllysine-residue acetyltransferase] S-acetyldihydrolipoyllysine + Thiamin diphosphate (R03270, EC 1.2.4.1). Catalysed by pyruvate dehydrogenase E1 component subunit alpha: pdhA; pyruvate dehydrogenase E1 component subunit beta: pdhB.
3. [Dihydrolipoyllysine-residue acetyltransferase] S-acetyldihydrolipoyllysine => Acetyl-CoA + Enzyme N6-(dihydrolipoyl)lysine. Acetyl-CoA + Enzyme N6-(dihydrolipoyl)lysine <=> CoA + [Dihydrolipoyllysine-residue acetyltransferase] S-acetyldihydrolipoyllysine (R02569, EC 2.3.1.12). Catalysed by pyruvate dehydrogenase E2 component (dihydrolipoyllysine-residue acetyltransferase): aceF (BR1127), BRA0033.
  Alternative to steps 1-3: Pyruvate => Acetyl-CoA. Pyruvate + CoA + NAD+ <=> Acetyl-CoA + CO2 + NADH + H+ (R00209, EC 1.2.1.104). Catalysed by pyruvate dehydrogenase E1 component subunit alpha: pdhA; pyruvate dehydrogenase E1 component subunit beta: pdhB; dihydrolipoyl dehydrogenase: lpdA-1 (BR1126), lpdA-2 (BR1918), lpdA-3 (BRA0527); pyruvate dehydrogenase E2 component (dihydrolipoyllysine-residue acetyltransferase): aceF, BRA0033.
4. Enzyme N6-(dihydrolipoyl)lysine <=> Enzyme N6-(lipoyl)lysine. Enzyme N6-(dihydrolipoyl)lysine + NAD+ <=> Enzyme N6-(lipoyl)lysine + NADH + H+ (R07618, EC 1.8.1.4). Catalysed by dihydrolipoyl dehydrogenase: lpdA-1, lpdA-2, lpdA-3.

Reaction sequence 2:
1. Octanoyl-[acp] => [Lipoyl-carrier protein E2]-N6-octanoyl-L-lysine. Octanoyl-[acp] + Lipoyl-carrier protein E2 <=> [Lipoyl-carrier protein E2]-N6-octanoyl-L-lysine + Acyl-carrier protein (R12427, EC 2.3.1.181). Catalysed by lipoyl(octanoyl) transferase: lipB (BRA0589).
2. [Lipoyl-carrier protein E2]-N6-octanoyl-L-lysine => Enzyme N6-(dihydrolipoyl)lysine. [Lipoyl-carrier protein E2]-N6-octanoyl-L-lysine + [Fe-S] cluster scaffold protein carrying a [4Fe-4S]2+ cluster + 2 S-Adenosyl-L-methionine + 2 Reduced [2Fe-2S] ferredoxin + 8 H+ <=> Enzyme N6-(dihydrolipoyl)lysine + [Fe-S] cluster scaffold protein + 2 Hydrogen sulfide + 4 Fe2+ + 2 L-Methionine + 2 5'-Deoxyadenosine + 2 Oxidized [2Fe-2S] ferredoxin (R12423, EC 2.8.1.8). Catalysed by lipoyl synthase: lipA (BR1124).
3. From the substrate of step 1: Octanoyl-[acp] => [Glycine cleavage system H]-N6-octanoyl-L-lysine. Octanoyl-[acp] + Glycine cleavage system H <=> [Glycine cleavage system H]-N6-octanoyl-L-lysine + Acyl-carrier protein (R12428, EC 2.3.1.181). Catalysed by lipoyl(octanoyl) transferase: lipB.
4. [Glycine cleavage system H]-N6-octanoyl-L-lysine => Dihydrolipoylprotein. [Glycine cleavage system H]-N6-octanoyl-L-lysine + [Fe-S] cluster scaffold protein carrying a [4Fe-4S]2+ cluster + 2 S-Adenosyl-L-methionine + 2 Reduced [2Fe-2S] ferredoxin + 8 H+ <=> Dihydrolipoylprotein + [Fe-S] cluster scaffold protein + 2 Hydrogen sulfide + 4 Fe2+ + 2 L-Methionine + 2 5'-Deoxyadenosine + 2 Oxidized [2Fe-2S] ferredoxin (R12424, EC 2.8.1.8). Catalysed by lipoyl synthase: lipA.

Reaction sequence 3:
1. Glycine + Lipoylprotein <=> [Protein]-S8-aminomethyldihydrolipoyllysine + CO2 (R03425, EC 1.4.4.2). Catalysed by glycine cleavage system P protein (glycine dehydrogenase): gcvP (BRA0725).
2. [Protein]-S8-aminomethyldihydrolipoyllysine + Tetrahydrofolate <=> Dihydrolipoylprotein + 5,10-Methylenetetrahydrofolate + Ammonia (R04125, EC 2.1.2.10). Catalysed by glycine cleavage system T protein (aminomethyltransferase): gcvT (BRA0727).
3. Dihydrolipoylprotein <=> Lipoylprotein. Dihydrolipoylprotein + NAD+ <=> Lipoylprotein + NADH + H+ (R03815, EC 1.8.1.4). Catalysed by dihydrolipoyl dehydrogenase: lpdA-1, lpdA-2, lpdA-3.
4. From the substrate of step 2: Glycine + Tetrahydrofolate => Ammonia + 5,10-Methylenetetrahydrofolate. Glycine + Tetrahydrofolate + NAD+ <=> 5,10-Methylenetetrahydrofolate + Ammonia + CO2 + NADH + H+ (R01221, EC 1.4.1.27). Catalysed by glycine cleavage system P protein (glycine dehydrogenase): gcvP; dihydrolipoyl dehydrogenase: lpdA-1, lpdA-2, lpdA-3; glycine cleavage system T protein (aminomethyltransferase): gcvT; glycine cleavage system H protein: gcvH (BRA0726).

Further reactions:
  Links Enzyme N6-(dihydrolipoyl)lysine + 2-Methylpropanoyl-CoA and [Dihydrolipoyllysine-residue (2-methylpropanoyl)transferase] S-(2-methylpropanoyl)dihydrolipoyllysine. 2-Methylpropanoyl-CoA + Enzyme N6-(dihydrolipoyl)lysine <=> CoA + [Dihydrolipoyllysine-residue (2-methylpropanoyl)transferase] S-(2-methylpropanoyl)dihydrolipoyllysine (R02662, EC 2.3.1.168). Catalysed by 2-oxoisovalerate dehydrogenase E2 component (dihydrolipoyl transacylase): BRA0526.
  Links Enzyme N6-(dihydrolipoyl)lysine + (S)-2-Methylbutanoyl-CoA and [Dihydrolipoyllysine-residue (2-methylpropanoyl)transferase] S-(2-methylbutanoyl)dihydrolipoyllysine. (S)-2-Methylbutanoyl-CoA + Enzyme N6-(dihydrolipoyl)lysine <=> CoA + [Dihydrolipoyllysine-residue (2-methylpropanoyl)transferase] S-(2-methylbutanoyl)dihydrolipoyllysine (R03174, EC 2.3.1.168). Catalysed by 2-oxoisovalerate dehydrogenase E2 component (dihydrolipoyl transacylase): BRA0526.
  Links Enzyme N6-(dihydrolipoyl)lysine + 3-Methylbutanoyl-CoA and [Dihydrolipoyllysine-residue (2-methylpropanoyl)transferase] S-(3-methylbutanoyl)dihydrolipoyllysine. 3-Methylbutanoyl-CoA + Enzyme N6-(dihydrolipoyl)lysine <=> CoA + [Dihydrolipoyllysine-residue (2-methylpropanoyl)transferase] S-(3-methylbutanoyl)dihydrolipoyllysine (R04097, EC 2.3.1.168). Catalysed by 2-oxoisovalerate dehydrogenase E2 component (dihydrolipoyl transacylase): BRA0526.
  2-Oxoglutarate + Thiamin diphosphate => 3-Carboxy-1-hydroxypropyl-ThPP. 2-Oxoglutarate + Thiamin diphosphate <=> 3-Carboxy-1-hydroxypropyl-ThPP + CO2 (R00621, EC 1.2.4.2). Catalysed by 2-oxoglutarate dehydrogenase E1 component: sucA (BR1923).
  3-Carboxy-1-hydroxypropyl-ThPP + Enzyme N6-(lipoyl)lysine <=> [Dihydrolipoyllysine-residue succinyltransferase] S-succinyldihydrolipoyllysine + Thiamin diphosphate (R03316, EC 1.2.4.2). Catalysed by 2-oxoglutarate dehydrogenase E1 component: sucA.
  Links Thiamin diphosphate + 3-Methyl-2-oxobutanoic acid and 2-Methyl-1-hydroxypropyl-ThPP. 3-Methyl-2-oxobutanoic acid + Thiamin diphosphate <=> 2-Methyl-1-hydroxypropyl-ThPP + CO2 (R07599, EC 1.2.4.4). Catalysed by 2-oxoisovalerate dehydrogenase E1 component subunit alpha: BRA0524; 2-oxoisovalerate dehydrogenase E1 component subunit beta: BRA0525; 2-oxoisovalerate dehydrogenase E1 component: BRA0032.
  Links 2-Methyl-1-hydroxypropyl-ThPP + Enzyme N6-(lipoyl)lysine and Thiamin diphosphate + [Dihydrolipoyllysine-residue (2-methylpropanoyl)transferase] S-(2-methylpropanoyl)dihydrolipoyllysine. 2-Methyl-1-hydroxypropyl-ThPP + Enzyme N6-(lipoyl)lysine <=> [Dihydrolipoyllysine-residue (2-methylpropanoyl)transferase] S-(2-methylpropanoyl)dihydrolipoyllysine + Thiamin diphosphate (R07600, EC 1.2.4.4). Catalysed by 2-oxoisovalerate dehydrogenase E1 component subunit alpha: BRA0524; 2-oxoisovalerate dehydrogenase E1 component subunit beta: BRA0525; 2-oxoisovalerate dehydrogenase E1 component: BRA0032.
  Links Thiamin diphosphate + 4-Methyl-2-oxopentanoate and 3-Methyl-1-hydroxybutyl-ThPP. 4-Methyl-2-oxopentanoate + Thiamin diphosphate <=> 3-Methyl-1-hydroxybutyl-ThPP + CO2 (R07601, EC 1.2.4.4). Catalysed by 2-oxoisovalerate dehydrogenase E1 component subunit alpha: BRA0524; 2-oxoisovalerate dehydrogenase E1 component subunit beta: BRA0525; 2-oxoisovalerate dehydrogenase E1 component: BRA0032.
  Links 3-Methyl-1-hydroxybutyl-ThPP + Enzyme N6-(lipoyl)lysine and Thiamin diphosphate + [Dihydrolipoyllysine-residue (2-methylpropanoyl)transferase] S-(3-methylbutanoyl)dihydrolipoyllysine. 3-Methyl-1-hydroxybutyl-ThPP + Enzyme N6-(lipoyl)lysine <=> [Dihydrolipoyllysine-residue (2-methylpropanoyl)transferase] S-(3-methylbutanoyl)dihydrolipoyllysine + Thiamin diphosphate (R07602, EC 1.2.4.4). Catalysed by 2-oxoisovalerate dehydrogenase E1 component subunit alpha: BRA0524; 2-oxoisovalerate dehydrogenase E1 component subunit beta: BRA0525; 2-oxoisovalerate dehydrogenase E1 component: BRA0032.
  Links Thiamin diphosphate + (S)-3-Methyl-2-oxopentanoic acid and 2-Methyl-1-hydroxybutyl-ThPP. (S)-3-Methyl-2-oxopentanoic acid + Thiamin diphosphate <=> 2-Methyl-1-hydroxybutyl-ThPP + CO2 (R07603, EC 1.2.4.4). Catalysed by 2-oxoisovalerate dehydrogenase E1 component subunit alpha: BRA0524; 2-oxoisovalerate dehydrogenase E1 component subunit beta: BRA0525; 2-oxoisovalerate dehydrogenase E1 component: BRA0032.
  Links 2-Methyl-1-hydroxybutyl-ThPP + Enzyme N6-(lipoyl)lysine and Thiamin diphosphate + [Dihydrolipoyllysine-residue (2-methylpropanoyl)transferase] S-(2-methylbutanoyl)dihydrolipoyllysine. 2-Methyl-1-hydroxybutyl-ThPP + Enzyme N6-(lipoyl)lysine <=> [Dihydrolipoyllysine-residue (2-methylpropanoyl)transferase] S-(2-methylbutanoyl)dihydrolipoyllysine + Thiamin diphosphate (R07604, EC 1.2.4.4). Catalysed by 2-oxoisovalerate dehydrogenase E1 component subunit alpha: BRA0524; 2-oxoisovalerate dehydrogenase E1 component subunit beta: BRA0525; 2-oxoisovalerate dehydrogenase E1 component: BRA0032.
  [Dihydrolipoyllysine-residue succinyltransferase] S-glutaryldihydrolipoyllysine => Enzyme N6-(dihydrolipoyl)lysine + Glutaryl-CoA. Glutaryl-CoA + Enzyme N6-(dihydrolipoyl)lysine <=> CoA + [Dihydrolipoyllysine-residue succinyltransferase] S-glutaryldihydrolipoyllysine (R02571, EC 2.3.1.61). Catalysed by 2-oxoglutarate dehydrogenase E2 component (dihydrolipoamide succinyltransferase): sucB (BR1922).
  [Dihydrolipoyllysine-residue succinyltransferase] S-succinyldihydrolipoyllysine => Succinyl-CoA + Enzyme N6-(dihydrolipoyl)lysine. Succinyl-CoA + Enzyme N6-(dihydrolipoyl)lysine <=> CoA + [Dihydrolipoyllysine-residue succinyltransferase] S-succinyldihydrolipoyllysine (R02570, EC 2.3.1.61). Catalysed by 2-oxoglutarate dehydrogenase E2 component (dihydrolipoamide succinyltransferase): sucB.

The pathway described above: Lipoic acid metabolism - Brucella suis 1330
KEGG pathway bms00785
Class: Metabolism > Metabolism of cofactors and vitamins

Modules complete in this genome:
  Glycine cleavage system (M00621)
  Pyruvate oxidation, pyruvate => acetyl-CoA (M00307)
  Lipoic acid biosynthesis, plants and bacteria, octanoyl-ACP => dihydrolipoyl-E2/H (M00881)
